Organism: Burkholderia mayonis. Proteins placed by automatic annotation (unreviewed entries).

Member: long-chain-fatty-acyl-CoA reductase (EC 1.2.1.50). Genes: WS70_08660 (A0A1B4FDZ8)
  a long-chain fatty aldehyde + NADP(+) + CoA = a long-chain fatty acyl-CoA + NADPH + H(+) [RHEA:15437]

Pathway: fatty acid reduction for biolumincescence (lipid metabolism) in Burkholderia mayonis.
